A KEGG organism pathway
Organism: Mus musculus (house mouse) (Eukaryotes > Animals > Mammals > Rodents)

Interactions and regulation:
Cd80/Cd86 activates Cd28.
Fasl activates Fas.
Cd40lg activates Cd40.
Cd86 activates Cd28.

Genes:
H2-Ea (100504404): histocompatibility 2, class II antigen E alpha [K06752]
H2-T27 (100529082): predicted gene 11127 precursor [K06751]
H2-Q6 (110557): histocompatibility 2, Q region locus 6 isoform a precursor [K06751]
H2-Q9 (110558): H-2 class I histocompatibility antigen, Q9 alpha chain isoform 1 precursor [K06751]
H2-M10.3 (110696): histocompatibility 2, M region locus 10.3 precursor [K06751]
Ctla4 (12477): cytotoxic T-lymphocyte protein 4 isoform 2 precursor [K06538]
Cd28 (12487): T-cell-specific surface glycoprotein CD28 precursor [K06470]
Cd80 (12519): T-lymphocyte activation antigen CD80 precursor [K05412]
Cd86 (12524): T-lymphocyte activation antigen CD86 precursor [K05413]
Cga (12640): glycoprotein hormones alpha chain precursor [K08522]
Fas (14102): tumor necrosis factor receptor superfamily member 6 isoform 1 precursor [K04390]
Fasl (14103): tumor necrosis factor ligand superfamily member 6 isoform 1 [K04389]
Gzmb (14939): granzyme B(G,H) preproprotein [K01353; EC 3.4.21.79]
H2-Aa (14960): histocompatibility 2, class II antigen A, alpha precursor [K06752]
H2-Ab1 (14961): histocompatibility 2, class II antigen A, beta 1 precursor [K06752]
H2-T13 (14963): histocompatibility 2, blastocyst [K06751]
H2-D1 (14964): H-2 class I histocompatibility antigen, D-B alpha chain precursor [K06751]
H2-Eb1 (14969): H-2 class II histocompatibility antigen, I-E beta chain precursor [K06752]
H2-K1 (14972): H-2 class I histocompatibility antigen, K-W28 alpha chain isoform 1 precursor [K06751]
H2-M10.1 (14985): histocompatibility 2, M region locus 10.1 isoform 2 precursor [K06751]
H2-M2 (14990): histocompatibility 2, M region locus 2 precursor [K06751]
H2-M3 (14991): histocompatibility 2, M region locus 3 precursor [K06751]
H2-M9 (14997): histocompatibility 2, M region locus 9 isoform 1 precursor [K06751]
H2-DMa (14998): class II histocompatibility antigen, M alpha chain precursor [K06752]
H2-DMb1 (14999): class II histocompatibility antigen, M beta 1 chain precursor [K06752]
H2-DMb2 (15000): histocompatibility 2, class II, locus Mb2 precursor [K06752]
H2-Oa (15001): histocompatibility 2, O region alpha locus precursor [K06752]
H2-Ob (15002): histocompatibility 2, O region beta locus precursor [K06752]
H2-Q1 (15006): histocompatibility 2, Q region locus 1 isoform 2 precursor [K06751]
H2-Q10 (15007): H-2 class I histocompatibility antigen, Q10 alpha chain precursor [K06751]
H2-Q2 (15013): histocompatibility 2, Q region locus 2 isoform 2 precursor [K06751]
H2-Q4 (15015): histocompatibility 2, Q region locus 4 precursor [K06751]
H2-Q7 (15018): H-2 class I histocompatibility antigen, Q7 alpha chain isoform 1 precursor [K06751]
H2-T10 (15024): histocompatibility 2, T region locus 10 [K06751]
H2-T22 (15039): histocompatibility 2, T region locus 22 isoform 2 precursor [K06751]
H2-T23 (15040): H-2 class I histocompatibility antigen, D-37 alpha chain precursor [K06751]
H2-T24 (15042): histocompatibility 2, T region locus 24 precursor [K06751]
H2-T3 (15043): H-2 class I histocompatibility antigen, TLA(B) alpha chain precursor [K06751]
Ifna1 (15962): interferon alpha-1 precursor [K05414]
Ifna11 (15964): interferon alpha-11 precursor [K05414]
Ifna2 (15965): interferon alpha-2 precursor [K05414]
Ifna4 (15967): interferon alpha-4 precursor [K05414]
Ifna5 (15968): interferon alpha-5 precursor [K05414]
Ifna6 (15969): interferon alpha-6 precursor [K05414]
Ifna7 (15970): interferon alpha-7 precursor [K05414]
Ifna9 (15972): interferon alpha-9 precursor [K05414]
Ifnab (15974): interferon alpha family, gene B precursor [K05414]
Il10 (16153): interleukin-10 precursor [K05443]
Il2 (16183): interleukin-2 precursor [K05429]
Il4 (16189): interleukin-4 precursor [K05430]
Il5 (16191): interleukin-5 precursor [K05428]
Prf1 (18646): perforin-1 precursor [K07818]
Tg (21819): thyroglobulin precursor [K10809]
Cd40 (21939): tumor necrosis factor receptor superfamily member 5 isoform 1 precursor [K03160]
Cd40lg (21947): CD40 ligand [K03161]
Tpo (22018): thyroid peroxidase precursor [K00431; EC 1.11.1.8]
Tshb (22094): thyrotropin subunit beta precursor [K05251]
Tshr (22095): thyrotropin receptor isoform 1 precursor [K04249]
H2-M10.4 (224753): histocompatibility 2, M region locus 10.4 precursor [K06751]
H2-M11 (224754): histocompatibility 2, M region locus 11 precursor [K06751]
H2-M1 (224756): histocompatibility 2, M region locus 1 precursor [K06751]
H2-M10.5 (224761): histocompatibility 2, M region locus 10.5 precursor [K06751]
Ifna13 (230396): interferon alpha-13 precursor [K05414]
Ifna16 (230398): interferon alpha 16 precursor [K05414]
H2-M5 (240095): histocompatibility 2, M region locus 5 precursor [K06751]
Ifna15 (242517): interferon alpha 15 precursor [K05414]
Ifna12 (242519): interferon alpha-12 precursor [K05414]
H2-M10.2 (333715): histocompatibility 2, M region locus 10.2 precursor [K06751]
H2-Eb2 (381091): histocompatibility 2, class II antigen E beta2 [K06752]
H2-M10.6 (399549): histocompatibility 2, M region locus 10.6 precursor [K06751]
Ifna14 (404549): interferon alpha 14 precursor [K05414]
H2-T25 (630294): uncharacterized protein LOC630294 precursor [K06751]
H2-T5 (667977): uncharacterized protein LOC667977 precursor [K06751]
H2-Q8 (68395): H-2 class I histocompatibility antigen, Q8 alpha chain isoform a precursor [K06751]
H2-T7 (69717): gene 10499 isoform 1 precursor [K06751]

Compounds on the reference map, across all species:
Iodine; Thyroxine; Triiodothyronine

The pathway described above: Autoimmune thyroid disease - Mus musculus (house mouse)
KEGG pathway mmu05320
Class: Human Diseases > Immune disease

The classification of autoimmune throid disease (AITD) includes Hashimoto's thyroiditis (HT) or chronic autoimmune thyroiditis and its variants, Graves' disease (GD) and autoimmune atrophic thyroiditis or primary myxedema. HT is characterized by the presence of goitre, thyroid autoantibodies against thyroid peroxidase (TPO) and thyroglobulin (Tg) in serum and varying degrees of thyroid dysfunction. During HT, self-reactive CD4+ T lymphocytes (Th) recruit B cells and CD8+ T cells (CTL) into the thyroid. Disease progression leads to the death of thyroid cells and hypothyroidism. Both autoantibodies and thyroid-specific cytotoxic T lymphocytes (CTLs) have been proposed to be responsible for autoimmune thyrocyte depletion. In GD, the TSH-R is the most important autoantigen. Antibodies directed against it mimic the effects of the hormone on thyroid cells, TSH, stimulating autonomous production of thyroxine and triiodothyronine and causing hyperthyroidism. The presence of TSH-R-blocking antibodies that bind the TSH receptor in a similar fashion to the antibodies in patients with Grave's disease but that block rather than activate the receptor explains some cases of atrophic hypothyroidism.

Related pathways:
Apoptosis; Cell adhesion molecules; Complement and coagulation cascades; Antigen processing and presentation; T cell receptor signaling pathway; B cell receptor signaling pathway; Thyroid hormone synthesis

References:
Fountoulakis S and Tsatsoulis A. On the pathogenesis of autoimmune thyroid disease: a unifying hypothesis. Clin Endocrinol (Oxf) 60:397-409 (2004) doi:10.1046/j.1365-2265.2004.01978.x
Chistiakov DA. Immunogenetics of Hashimoto's thyroiditis. J Autoimmune Dis 2:1 (2005) doi:10.1186/1740-2557-2-1
McIver B and Morris JC. The pathogenesis of Graves' disease. Endocrinol Metab Clin North Am 27:73-89 (1998) PMID:9534029
Stassi G and De Maria R. Autoimmune thyroid disease: new models of cell death in autoimmunity. Nat Rev Immunol 2:195-204 (2002) doi:10.1038/nri750
Collins J and Gough S. Autoimmunity in thyroid disease. Eur J Nucl Med Mol Imaging 29 Suppl 2:S417-24 (2002) doi:10.1007/s00259-002-0848-8
Ruwhof C and Drexhage HA. Iodine and thyroid autoimmune disease in animal models. Thyroid 11:427-36 (2001) doi:10.1089/105072501300176381
Tsatsoulis A. The role of stress in the clinical expression of thyroid autoimmunity. Ann N Y Acad Sci 1088:382-95 (2006) doi:10.1196/annals.1366.015
Prummel MF et al. The environment and autoimmune thyroid diseases. Eur J Endocrinol 150:605-18 (2004) doi:10.1530/eje.0.1500605
Kopp P. The TSH receptor and its role in thyroid disease. Cell Mol Life Sci 58:1301-22 (2001) doi:10.1007/PL00000941
